L-methionine biosynthesis via de novo pathway in Fulvimarina manganoxydans

Class: Amino-acid biosynthesis. Proteins placed by automatic annotation (unreviewed entries).

Sub-pathway: L-homocysteine from O-succinyl-L-homoserine
Step 1 of 1. Genes: metZ (SAMN06297251_11549, A0A1W2DIL4)
  O-succinyl-L-homoserine + hydrogen sulfide = L-homocysteine + succinate [RHEA:27826]

Sub-pathway: L-homoserine from L-aspartate
Step 1 of 3: aspartate kinase (EC 2.7.2.4). Genes: SAMN06297251_101191 (A0A1W1YE58)
  L-aspartate + ATP = 4-phospho-L-aspartate + ADP [RHEA:23776]
Step 2 of 3: aspartate-semialdehyde dehydrogenase (EC 1.2.1.11). Genes: asd (SAMN06297251_12446, A0A1W2EE43)
  L-aspartate 4-semialdehyde + phosphate + NADP(+) = 4-phospho-L-aspartate + NADPH + H(+) [RHEA:24284]

Sub-pathway: L-methionine from L-homocysteine (MetH route)
Step 1 of 1: methionine synthase (EC 2.1.1.13). Genes: SAMN06297251_101225 (A0A1W1YFU4)
  (6S)-5-methyl-5,6,7,8-tetrahydrofolate + L-homocysteine = (6S)-5,6,7,8-tetrahydrofolate + L-methionine [RHEA:11172]

Sub-pathway: O-acetyl-L-homoserine from L-homoserine
Step 1 of 1: homoserine O-acetyltransferase (EC 2.3.1.31). Genes: metXA (SAMN06297251_11092, A0A1W2CIB9)
  L-homoserine + acetyl-CoA = O-acetyl-L-homoserine + CoA [RHEA:13701]

Not placed at a step:
Other members. Genes: SAMN06297251_11118 (A0A1W2CRA6)
